Organism: Paenibacillus yonginensis. Proteins placed by automatic annotation (unreviewed entries).

Other members. Genes: lspA (AWM70_06420, A0A1B1MYK0), lspA (AWM70_11190, A0A1B1N0Z5)

Pathway: lipoprotein biosynthesis (signal peptide cleavage) (protein modification) in Paenibacillus yonginensis.
